Organism: Aspergillus fumigatus Af293. Proteins placed by automatic annotation (unreviewed entries).

Other members. Genes: AFUA_6G10600 (Q4WMA4), AFUA_2G13730 (Q4X0E7)

Pathway: protein neddylation (protein modification) in Aspergillus fumigatus Af293.
